Clusters of the STRING functional association network
Organism: Microdochium bolleyi

Mixed, incl. Ion channel regulatory protein UNC-93, and Molybdate ion transport: A0A136IIM5 (Membrane protein); A0A136IKR2 (Major facilitator superfamily domain-containing protein); A0A136IS45 (Major facilitator superfamily transporter); A0A136ISL3 (Major facilitator superfamily domain-containing protein); A0A136J1E8 (GAF domain-like protein); A0A136J3D9 (Uncharacterized protein); A0A136J3W7 (Haloacid dehalogenase-like hydrolase); A0A136J4A4 (Metal-dependent protein hydrolase); A0A136JCI9 (Major facilitator superfamily domain-containing protein); A0A136JHH0 (Eukaryotic integral membrane protein-domain-containing protein)
Molybdate ion transport, and Positive regulation of cellular respiration: A0A136IS45 (Major facilitator superfamily transporter); A0A136J3D9 (Uncharacterized protein); A0A136J4A4 (Metal-dependent protein hydrolase); A0A136JCI9 (Major facilitator superfamily domain-containing protein); A0A136JHH0 (Eukaryotic integral membrane protein-domain-containing protein)
Mixed, incl. Filamentous actin, and Starch and sucrose metabolism: A0A136IIL4 (CFEM domain-containing protein); A0A136IKN1 (CFEM domain-containing protein); A0A136IKQ4 (Uncharacterized protein); A0A136IL32 (CFEM domain-containing protein); A0A136IPC8 (Uncharacterized protein); A0A136IPZ2 (CFEM domain-containing protein); A0A136IQU0 (Uncharacterized protein); A0A136IR64 (Uncharacterized protein); A0A136ISA0 (Uncharacterized protein); A0A136IUM4 (Uncharacterized protein); A0A136IVT0 (Uncharacterized protein); A0A136IW42 (CFEM domain-containing protein); A0A136J2I5 (Uncharacterized protein); A0A136J410 (Uncharacterized protein); A0A136J457 (CFEM domain-containing protein); A0A136J590 (Uncharacterized protein); A0A136J6V8 (Uncharacterized protein); A0A136J8H7 (Uncharacterized protein); A0A136JC87 (Uncharacterized protein)
Filamentous actin: A0A136IKN1 (CFEM domain-containing protein); A0A136IL32 (CFEM domain-containing protein); A0A136IPZ2 (CFEM domain-containing protein); A0A136IW42 (CFEM domain-containing protein); A0A136J2I5 (Uncharacterized protein); A0A136J410 (Uncharacterized protein); A0A136J457 (CFEM domain-containing protein); A0A136J590 (Uncharacterized protein); A0A136J6V8 (Uncharacterized protein); A0A136JC87 (Uncharacterized protein)
Filamentous actin: A0A136IL32 (CFEM domain-containing protein); A0A136IPZ2 (CFEM domain-containing protein); A0A136IW42 (CFEM domain-containing protein); A0A136J2I5 (Uncharacterized protein); A0A136JC87 (Uncharacterized protein)
Mixed, incl. Starch and sucrose metabolism: A0A136IPC8 (Uncharacterized protein); A0A136IR64 (Uncharacterized protein); A0A136IUM4 (Uncharacterized protein); A0A136IVT0 (Uncharacterized protein); A0A136J8H7 (Uncharacterized protein)
Mostly uncharacterized, incl. Negative regulation of ubiquitin-dependent protein catabolic process, and SUN domain: A0A136IK91 (Glutathione S-transferase kappa); A0A136ISJ3 (Uncharacterized protein); A0A136IU40 (Eukaryotic membrane protein family-domain-containing protein); A0A136IXD5 (RING-type domain-containing protein); A0A136J176 (Uncharacterized protein); A0A136J1R8 (UV radiation resistance protein and autophagy-related subunit 14-domai); A0A136J279 (Uncharacterized protein); A0A136J2A5 (Uncharacterized protein); A0A136J2U2 (Uncharacterized protein); A0A136J323 (Uncharacterized protein); A0A136J4N1 (Fungal-specific transcription factor domain-domain-containing protein); A0A136J5B3 (Uncharacterized protein); A0A136J6V4 (Uncharacterized protein); A0A136JAC4 (Uncharacterized protein); A0A136JB64 (UNC-like C-terminal-domain-containing protein); A0A136JBW2 (Uncharacterized protein); A0A136JDK6 (Uncharacterized protein); A0A136JE28 (Uncharacterized protein); A0A136JFF9 (Uncharacterized protein); A0A136JGE1 (Zinc/iron permease); A0A136JGF1 (Uncharacterized protein); A0A136JGX3 (Uncharacterized protein); A0A136JHM4 (Uncharacterized protein); A0A136JHP8 (Peptidyl-tRNA hydrolase PTH2-domain-containing protein); A0A136JIU0 (Uncharacterized protein); A0A136JJC4 (Uncharacterized protein); A0A136JKC1 (Uncharacterized protein)
Mostly uncharacterized, incl. Pal1 cell morphology, and HCCA isomerase/glutathione S-transferase kappa: A0A136IK91 (Glutathione S-transferase kappa); A0A136ISJ3 (Uncharacterized protein); A0A136J176 (Uncharacterized protein); A0A136J1R8 (UV radiation resistance protein and autophagy-related subunit 14-domai); A0A136J279 (Uncharacterized protein); A0A136J2U2 (Uncharacterized protein); A0A136J323 (Uncharacterized protein); A0A136JAC4 (Uncharacterized protein); A0A136JBW2 (Uncharacterized protein); A0A136JDK6 (Uncharacterized protein); A0A136JE28 (Uncharacterized protein); A0A136JFF9 (Uncharacterized protein); A0A136JGE1 (Zinc/iron permease); A0A136JIU0 (Uncharacterized protein); A0A136JJC4 (Uncharacterized protein); A0A136JKC1 (Uncharacterized protein)
2Fe-2S ferredoxin, iron-sulphur binding site, and Peroxin domain: A0A136IMN5 (Peptidase S8/S53 domain-containing protein); A0A136IR47 (Pyruvate kinase-like protein); A0A136IUH1 (Uncharacterized protein); A0A136IYP2 (Integral peroxisomal membrane peroxin-domain-containing protein); A0A136J189 (Pyruvate kinase-like protein)
Mostly uncharacterized, incl. UV radiation resistance protein/autophagy-related protein 14, and Zinc ion import across plasma membrane: A0A136ISJ3 (Uncharacterized protein); A0A136J176 (Uncharacterized protein); A0A136J1R8 (UV radiation resistance protein and autophagy-related subunit 14-domai); A0A136J279 (Uncharacterized protein); A0A136J2U2 (Uncharacterized protein); A0A136JAC4 (Uncharacterized protein); A0A136JBW2 (Uncharacterized protein); A0A136JFF9 (Uncharacterized protein); A0A136JGE1 (Zinc/iron permease); A0A136JIU0 (Uncharacterized protein); A0A136JKC1 (Uncharacterized protein)
Mixed, incl. Cell adhesion molecule binding, and Pyrimidine salvage: A0A136ISJ3 (Uncharacterized protein); A0A136J176 (Uncharacterized protein); A0A136JAC4 (Uncharacterized protein); A0A136JFF9 (Uncharacterized protein); A0A136JKC1 (Uncharacterized protein)
Mixed, incl. Negative regulation of ubiquitin-dependent protein catabolic process, and SUN domain: A0A136IU40 (Eukaryotic membrane protein family-domain-containing protein); A0A136IXD5 (RING-type domain-containing protein); A0A136J2A5 (Uncharacterized protein); A0A136J4N1 (Fungal-specific transcription factor domain-domain-containing protein); A0A136J5B3 (Uncharacterized protein); A0A136JB64 (UNC-like C-terminal-domain-containing protein); A0A136JGF1 (Uncharacterized protein); A0A136JGX3 (Uncharacterized protein); A0A136JHM4 (Uncharacterized protein); A0A136JHP8 (Peptidyl-tRNA hydrolase PTH2-domain-containing protein)
Negative regulation of ubiquitin-dependent protein catabolic process, and Zinc finger, RING-CH-type: A0A136IXD5 (RING-type domain-containing protein); A0A136J2A5 (Uncharacterized protein); A0A136JGX3 (Uncharacterized protein); A0A136JHM4 (Uncharacterized protein); A0A136JHP8 (Peptidyl-tRNA hydrolase PTH2-domain-containing protein)
Mixed, incl. Nse1 non-SMC component of SMC5-6 complex, and Protein of unknown function DUF3455: A0A136INE8 (Uncharacterized protein); A0A136IUX9 (Uncharacterized protein); A0A136J4Z6 (Uncharacterized protein); A0A136J6M5 (Malate dehydrogenase); A0A136J6N8 (CASP C terminal-domain-containing protein)
Mixed, incl. Short chain dehydrogenase, and CHK kinase-like: A0A136IJE2 (Uncharacterized protein); A0A136ISJ2 (Uncharacterized protein); A0A136ITJ1 (Transcriptional regulator PAI 2-type); A0A136IUK0 (Uncharacterized protein); A0A136IUY4 (Phosphotransferase enzyme family protein); A0A136IVP4 (Uncharacterized protein); A0A136J776 (Peptide chain release factor class I/class II); A0A136J9Y2 (Oxidoreductase); A0A136JA00 (Uncharacterized protein); A0A136JJH7 (Uncharacterized protein)
RF-1 domain, and Short chain dehydrogenase: A0A136IJE2 (Uncharacterized protein); A0A136ITJ1 (Transcriptional regulator PAI 2-type); A0A136IUK0 (Uncharacterized protein); A0A136J776 (Peptide chain release factor class I/class II); A0A136JJH7 (Uncharacterized protein)
Mostly uncharacterized, incl. Transmembrane protein 135, and Positive regulation of Ras protein signal transduction: A0A136IKM8 (Uncharacterized protein); A0A136IMW8 (Cell-cycle control medial ring component-domain-containing protein); A0A136IPD4 (Uncharacterized protein); A0A136ITQ3 (Uncharacterized protein); A0A136J085 (Uncharacterized protein); A0A136J3U5 (Uncharacterized protein); A0A136J6C4 (Uncharacterized protein); A0A136J6L7 (Uncharacterized protein); A0A136JEE0 (Serine-threonine protein kinase 19-domain-containing protein); A0A136JIK8 (Uncharacterized protein); A0A136JJD0 (Uncharacterized protein)
Mixed, incl. Transmembrane protein 135, and Positive regulation of Ras protein signal transduction: A0A136ITQ3 (Uncharacterized protein); A0A136J085 (Uncharacterized protein); A0A136J6C4 (Uncharacterized protein); A0A136JEE0 (Serine-threonine protein kinase 19-domain-containing protein); A0A136JIK8 (Uncharacterized protein); A0A136JJD0 (Uncharacterized protein)
Mixed, incl. Zinc finger, FYVE/PHD-type, and Ubiquitin-like domain superfamily: A0A136IKM8 (Uncharacterized protein); A0A136IMW8 (Cell-cycle control medial ring component-domain-containing protein); A0A136IPD4 (Uncharacterized protein); A0A136J3U5 (Uncharacterized protein); A0A136J6L7 (Uncharacterized protein)
Zn_pept, and Peptidase S1A, chymotrypsin family: A0A136IJT1 (Trypsin-like cysteine/serine peptidase domain-containing protein); A0A136IJV4 (Putative trypsin); A0A136ING2 (Peptidase_M14 domain-containing protein); A0A136IQY1 (Peptidase_M14 domain-containing protein); A0A136IRN6 (Peptidase_M14 domain-containing protein); A0A136ISU0 (Peptidase family S66); A0A136IVH1 (Peptidase_M14 domain-containing protein); A0A136J2A9 (BTB domain-containing protein); A0A136J6L3 (Peptidase_M14 domain-containing protein); A0A136J8R3 (Zinc carboxypeptidase)
Zn_pept, and Peptidase S1A, chymotrypsin family: A0A136IJT1 (Trypsin-like cysteine/serine peptidase domain-containing protein); A0A136IQY1 (Peptidase_M14 domain-containing protein); A0A136ISU0 (Peptidase family S66); A0A136IVH1 (Peptidase_M14 domain-containing protein); A0A136J8R3 (Zinc carboxypeptidase)
Mixed, incl. Small GTPase mediated signal transduction, and CDC42 GTPase cycle: A0A136IJ23 (Uncharacterized protein); A0A136IKE7 (Uncharacterized protein); A0A136IM28 (Uncharacterized protein); A0A136IMJ8 (Ras small monomeric GTPase); A0A136INQ7 (Uncharacterized protein); A0A136INX1 (Uncharacterized protein); A0A136IRZ5 (Ras family-domain-containing protein); A0A136IT21 (Uncharacterized protein); A0A136ITN6 (Uncharacterized protein); A0A136IU69 (Uncharacterized protein); A0A136IW31 (Uncharacterized protein); A0A136IX75 (Uncharacterized protein); A0A136J058 (Uncharacterized protein); A0A136J081 (Glycoside hydrolase superfamily); A0A136J2J5 (STB2 protein); A0A136J333 (Uncharacterized protein); A0A136J401 (GTP-binding protein rho2); A0A136J5A9 (Uncharacterized protein); A0A136J5L1 (SH3 domain-containing protein); A0A136J5M6 (Protein kinase C); A0A136J6G4 (P-loop containing nucleoside triphosphate hydrolase protein); A0A136J7X6 (Uncharacterized protein); A0A136J8G8 (Uncharacterized protein); A0A136J989 (Putative rho3 protein); A0A136J9B5 (Uncharacterized protein); A0A136J9D9 (Rho GTPase); A0A136J9N8 (CNH domain-domain-containing protein); A0A136J9S2 (RGF3 long variant); A0A136JA45 (Uncharacterized protein); A0A136JA53 (Uncharacterized protein); A0A136JAD4 (SH3 domain-containing protein); A0A136JAS7 (Cell division control protein); A0A136JB32 (Uncharacterized protein); A0A136JBJ6 (Uncharacterized protein); A0A136JDA4 (Immunoglobulin E-set); A0A136JDP3 (Uncharacterized protein); A0A136JDQ4 (Uncharacterized protein); A0A136JDV8 (ELMO/CED-12 family protein); A0A136JDX4 (DH domain-containing protein); A0A136JEG3 (DH domain-containing protein); A0A136JF63 (RhoGAP domain-containing protein); A0A136JGV7 (P-loop containing nucleoside triphosphate hydrolase protein); A0A136JH37 (Arrestin); A0A136JHI8 (P-loop containing nucleoside triphosphate hydrolase protein); A0A136JHM8 (Pleckstrin homology domain-domain-containing protein); A0A136JHV0 (Non-specific serine/threonine protein kinase); A0A136JI60 (Uncharacterized protein); A0A136JI77 (Kinase-like domain-containing protein); A0A136JIE0 (GTP-binding protein rhoA); A0A136JII5 (Uncharacterized protein); A0A136JIN2 (Ras guanine nucleotide exchange factor domain-containing protein); A0A136JIQ9 (Uncharacterized protein); A0A136JIT0 (Uncharacterized protein); A0A136JJ39 (Ras guanine nucleotide exchange factor domain-containing protein); A0A136JJY8 (Rho-GAP domain-containing protein); A0A136JK32 (Uncharacterized protein); A0A136JK49 (Uncharacterized protein); A0A136JK54 (Non-specific serine/threonine protein kinase); A0A136JKM9 (Ras guanine nucleotide exchange factor domain-containing protein)
Mixed, incl. RHOF GTPase cycle, and G alpha (12/13) signalling events: A0A136IJ23 (Uncharacterized protein); A0A136INQ7 (Uncharacterized protein); A0A136INX1 (Uncharacterized protein); A0A136IT21 (Uncharacterized protein); A0A136IU69 (Uncharacterized protein); A0A136IW31 (Uncharacterized protein); A0A136J058 (Uncharacterized protein); A0A136J2J5 (STB2 protein); A0A136J333 (Uncharacterized protein); A0A136J401 (GTP-binding protein rho2); A0A136J5A9 (Uncharacterized protein); A0A136J5L1 (SH3 domain-containing protein); A0A136J5M6 (Protein kinase C); A0A136J6G4 (P-loop containing nucleoside triphosphate hydrolase protein); A0A136J8G8 (Uncharacterized protein); A0A136J989 (Putative rho3 protein); A0A136J9B5 (Uncharacterized protein); A0A136J9D9 (Rho GTPase); A0A136J9N8 (CNH domain-domain-containing protein); A0A136J9S2 (RGF3 long variant); A0A136JA45 (Uncharacterized protein); A0A136JA53 (Uncharacterized protein); A0A136JAS7 (Cell division control protein); A0A136JDA4 (Immunoglobulin E-set); A0A136JDP3 (Uncharacterized protein); A0A136JDQ4 (Uncharacterized protein); A0A136JDV8 (ELMO/CED-12 family protein); A0A136JDX4 (DH domain-containing protein); A0A136JEG3 (DH domain-containing protein); A0A136JF63 (RhoGAP domain-containing protein); A0A136JGV7 (P-loop containing nucleoside triphosphate hydrolase protein); A0A136JH37 (Arrestin); A0A136JHI8 (P-loop containing nucleoside triphosphate hydrolase protein); A0A136JHM8 (Pleckstrin homology domain-domain-containing protein); A0A136JHV0 (Non-specific serine/threonine protein kinase); A0A136JI60 (Uncharacterized protein); A0A136JI77 (Kinase-like domain-containing protein); A0A136JIE0 (GTP-binding protein rhoA); A0A136JII5 (Uncharacterized protein); A0A136JIQ9 (Uncharacterized protein); A0A136JJY8 (Rho-GAP domain-containing protein); A0A136JK49 (Uncharacterized protein); A0A136JK54 (Non-specific serine/threonine protein kinase)
Mixed, incl. RHOF GTPase cycle, and RAC1 GTPase cycle: A0A136IJ23 (Uncharacterized protein); A0A136INQ7 (Uncharacterized protein); A0A136INX1 (Uncharacterized protein); A0A136IT21 (Uncharacterized protein); A0A136IU69 (Uncharacterized protein); A0A136IW31 (Uncharacterized protein); A0A136J2J5 (STB2 protein); A0A136J333 (Uncharacterized protein); A0A136J401 (GTP-binding protein rho2); A0A136J5A9 (Uncharacterized protein); A0A136J5M6 (Protein kinase C); A0A136J8G8 (Uncharacterized protein); A0A136J989 (Putative rho3 protein); A0A136J9B5 (Uncharacterized protein); A0A136J9D9 (Rho GTPase); A0A136JA53 (Uncharacterized protein); A0A136JAS7 (Cell division control protein); A0A136JDA4 (Immunoglobulin E-set); A0A136JDP3 (Uncharacterized protein); A0A136JDQ4 (Uncharacterized protein); A0A136JDV8 (ELMO/CED-12 family protein); A0A136JDX4 (DH domain-containing protein); A0A136JEG3 (DH domain-containing protein); A0A136JF63 (RhoGAP domain-containing protein); A0A136JGV7 (P-loop containing nucleoside triphosphate hydrolase protein); A0A136JHI8 (P-loop containing nucleoside triphosphate hydrolase protein); A0A136JHM8 (Pleckstrin homology domain-domain-containing protein); A0A136JHV0 (Non-specific serine/threonine protein kinase); A0A136JI60 (Uncharacterized protein); A0A136JI77 (Kinase-like domain-containing protein); A0A136JIE0 (GTP-binding protein rhoA); A0A136JIQ9 (Uncharacterized protein); A0A136JJY8 (Rho-GAP domain-containing protein); A0A136JK54 (Non-specific serine/threonine protein kinase)
RHOF GTPase cycle, and CDC42 GTPase cycle: A0A136IJ23 (Uncharacterized protein); A0A136INQ7 (Uncharacterized protein); A0A136INX1 (Uncharacterized protein); A0A136IU69 (Uncharacterized protein); A0A136J333 (Uncharacterized protein); A0A136J401 (GTP-binding protein rho2); A0A136J5A9 (Uncharacterized protein); A0A136J8G8 (Uncharacterized protein); A0A136J989 (Putative rho3 protein); A0A136J9B5 (Uncharacterized protein); A0A136J9D9 (Rho GTPase); A0A136JA53 (Uncharacterized protein); A0A136JAS7 (Cell division control protein); A0A136JDA4 (Immunoglobulin E-set); A0A136JDQ4 (Uncharacterized protein); A0A136JDX4 (DH domain-containing protein); A0A136JEG3 (DH domain-containing protein); A0A136JF63 (RhoGAP domain-containing protein); A0A136JGV7 (P-loop containing nucleoside triphosphate hydrolase protein); A0A136JHI8 (P-loop containing nucleoside triphosphate hydrolase protein); A0A136JHM8 (Pleckstrin homology domain-domain-containing protein); A0A136JHV0 (Non-specific serine/threonine protein kinase); A0A136JIE0 (GTP-binding protein rhoA); A0A136JJY8 (Rho-GAP domain-containing protein); A0A136JK54 (Non-specific serine/threonine protein kinase)
Mixed, incl. CD28 dependent Vav1 pathway, and G alpha (12/13) signalling events: A0A136IJ23 (Uncharacterized protein); A0A136INQ7 (Uncharacterized protein); A0A136INX1 (Uncharacterized protein); A0A136IU69 (Uncharacterized protein); A0A136J401 (GTP-binding protein rho2); A0A136J8G8 (Uncharacterized protein); A0A136J989 (Putative rho3 protein); A0A136J9B5 (Uncharacterized protein); A0A136J9D9 (Rho GTPase); A0A136JAS7 (Cell division control protein); A0A136JDA4 (Immunoglobulin E-set); A0A136JDQ4 (Uncharacterized protein); A0A136JDX4 (DH domain-containing protein); A0A136JEG3 (DH domain-containing protein); A0A136JHM8 (Pleckstrin homology domain-domain-containing protein); A0A136JHV0 (Non-specific serine/threonine protein kinase); A0A136JK54 (Non-specific serine/threonine protein kinase)
CD28 dependent Vav1 pathway, and PB1 domain: A0A136IU69 (Uncharacterized protein); A0A136J8G8 (Uncharacterized protein); A0A136J9D9 (Rho GTPase); A0A136JAS7 (Cell division control protein); A0A136JDA4 (Immunoglobulin E-set); A0A136JDQ4 (Uncharacterized protein); A0A136JEG3 (DH domain-containing protein); A0A136JHM8 (Pleckstrin homology domain-domain-containing protein); A0A136JHV0 (Non-specific serine/threonine protein kinase); A0A136JK54 (Non-specific serine/threonine protein kinase)
CD28 dependent Vav1 pathway, and PB1 domain: A0A136JAS7 (Cell division control protein); A0A136JDQ4 (Uncharacterized protein); A0A136JHM8 (Pleckstrin homology domain-domain-containing protein); A0A136JHV0 (Non-specific serine/threonine protein kinase); A0A136JK54 (Non-specific serine/threonine protein kinase)
Mixed, incl. RND2 GTPase cycle, and RhoGEF domain: A0A136IJ23 (Uncharacterized protein); A0A136INQ7 (Uncharacterized protein); A0A136INX1 (Uncharacterized protein); A0A136J401 (GTP-binding protein rho2); A0A136J989 (Putative rho3 protein); A0A136J9B5 (Uncharacterized protein); A0A136JDX4 (DH domain-containing protein)
LIM domain, and Small GTPase Rho: A0A136J5A9 (Uncharacterized protein); A0A136JF63 (RhoGAP domain-containing protein); A0A136JGV7 (P-loop containing nucleoside triphosphate hydrolase protein); A0A136JHI8 (P-loop containing nucleoside triphosphate hydrolase protein); A0A136JIE0 (GTP-binding protein rhoA)
PTK6 Regulates RHO GTPases, RAS GTPase and MAP kinases, and RAC1 GTPase cycle: A0A136IT21 (Uncharacterized protein); A0A136IW31 (Uncharacterized protein); A0A136JDV8 (ELMO/CED-12 family protein); A0A136JI60 (Uncharacterized protein); A0A136JIQ9 (Uncharacterized protein)
Pleckstrin homology domain 5, and Arrestin (or S-antigen), C-terminal domain: A0A136J6G4 (P-loop containing nucleoside triphosphate hydrolase protein); A0A136J9N8 (CNH domain-domain-containing protein); A0A136J9S2 (RGF3 long variant); A0A136JA45 (Uncharacterized protein); A0A136JH37 (Arrestin)
Mixed, incl. Guanine-nucleotide releasing factor, and G protein activity: A0A136IKE7 (Uncharacterized protein); A0A136IMJ8 (Ras small monomeric GTPase); A0A136IRZ5 (Ras family-domain-containing protein); A0A136IX75 (Uncharacterized protein); A0A136J081 (Glycoside hydrolase superfamily); A0A136J7X6 (Uncharacterized protein); A0A136JAD4 (SH3 domain-containing protein); A0A136JIN2 (Ras guanine nucleotide exchange factor domain-containing protein); A0A136JIT0 (Uncharacterized protein); A0A136JJ39 (Ras guanine nucleotide exchange factor domain-containing protein); A0A136JK32 (Uncharacterized protein); A0A136JKM9 (Ras guanine nucleotide exchange factor domain-containing protein)
Guanine-nucleotide releasing factor, and G protein activity: A0A136IMJ8 (Ras small monomeric GTPase); A0A136IRZ5 (Ras family-domain-containing protein); A0A136J7X6 (Uncharacterized protein); A0A136JAD4 (SH3 domain-containing protein); A0A136JIN2 (Ras guanine nucleotide exchange factor domain-containing protein); A0A136JJ39 (Ras guanine nucleotide exchange factor domain-containing protein); A0A136JKM9 (Ras guanine nucleotide exchange factor domain-containing protein)
Mostly uncharacterized, incl. Non-membrane spanning protein tyrosine kinase activity, and Prion: A0A136II11 (Kinase-like domain-containing protein); A0A136II79 (Kinase-like domain-containing protein); A0A136IJC8 (Ankyrin repeat-containing domain protein); A0A136IJL3 (Uncharacterized protein); A0A136IJU0 (ANK_REP_REGION domain-containing protein); A0A136IK00 (Uncharacterized protein); A0A136ILN7 (Cutinase transcription factor 1 alpha); A0A136ILR6 (Uncharacterized protein); A0A136IMS3 (Peptidylprolyl isomerase); A0A136ITQ4 (U-box domain-containing protein); A0A136IVW3 (Prion-inhibition and propagation-domain-containing protein); A0A136IWS1 (Lethal giant larvae like, C-terminal-domain-containing protein); A0A136IXR2 (Uncharacterized protein); A0A136IY21 (VWFA domain-containing protein); A0A136IYU2 (Fungal-specific transcription factor domain-domain-containing protein); A0A136IYX8 (UBIQUITIN_CONJUGAT_2 domain-containing protein); A0A136J063 (Eukaryotic mitochondrial regulator protein-domain-containing protein); A0A136J5J7 (Uncharacterized protein); A0A136J7P0 (P-loop containing nucleoside triphosphate hydrolase protein); A0A136JA20 (Mid2 domain-containing protein); A0A136JAL9 (Myb-like domain-containing protein); A0A136JFC3 (Vaculolar membrane protein-domain-containing protein); A0A136JFK4 (Uncharacterized protein); A0A136JHI5 (Uncharacterized protein); A0A136JHI7 (Kinase-like domain-containing protein); A0A136JIW5 (Uncharacterized protein); A0A136JJ72 (Uncharacterized protein); A0A136JJ84 (Uncharacterized protein)
Mostly uncharacterized, incl. Prion, and Regulation of stress-activated MAPK cascade: A0A136II11 (Kinase-like domain-containing protein); A0A136II79 (Kinase-like domain-containing protein); A0A136IJC8 (Ankyrin repeat-containing domain protein); A0A136IJL3 (Uncharacterized protein); A0A136IJU0 (ANK_REP_REGION domain-containing protein); A0A136ILN7 (Cutinase transcription factor 1 alpha); A0A136ILR6 (Uncharacterized protein); A0A136IMS3 (Peptidylprolyl isomerase); A0A136ITQ4 (U-box domain-containing protein); A0A136IVW3 (Prion-inhibition and propagation-domain-containing protein); A0A136IWS1 (Lethal giant larvae like, C-terminal-domain-containing protein); A0A136IXR2 (Uncharacterized protein); A0A136IY21 (VWFA domain-containing protein); A0A136IYU2 (Fungal-specific transcription factor domain-domain-containing protein); A0A136IYX8 (UBIQUITIN_CONJUGAT_2 domain-containing protein); A0A136J063 (Eukaryotic mitochondrial regulator protein-domain-containing protein); A0A136JFC3 (Vaculolar membrane protein-domain-containing protein); A0A136JFK4 (Uncharacterized protein); A0A136JHI5 (Uncharacterized protein); A0A136JHI7 (Kinase-like domain-containing protein); A0A136JIW5 (Uncharacterized protein); A0A136JJ84 (Uncharacterized protein)
Mostly uncharacterized, incl. Prion, and Regulation of stress-activated MAPK cascade: A0A136II11 (Kinase-like domain-containing protein); A0A136II79 (Kinase-like domain-containing protein); A0A136IJL3 (Uncharacterized protein); A0A136ILR6 (Uncharacterized protein); A0A136ITQ4 (U-box domain-containing protein); A0A136IVW3 (Prion-inhibition and propagation-domain-containing protein); A0A136IWS1 (Lethal giant larvae like, C-terminal-domain-containing protein); A0A136IXR2 (Uncharacterized protein); A0A136IYX8 (UBIQUITIN_CONJUGAT_2 domain-containing protein); A0A136J063 (Eukaryotic mitochondrial regulator protein-domain-containing protein); A0A136JFK4 (Uncharacterized protein); A0A136JHI5 (Uncharacterized protein); A0A136JHI7 (Kinase-like domain-containing protein); A0A136JJ84 (Uncharacterized protein)
